Gut microbiome atlas model msp_1048: Primary bile acid biosynthesis
Organism: unclassified Lachnoclostridium (metagenomic species pangenome msp_1048)
8 reactions.
The model file names no subsystems; reactions are grouped by the subsystem or pathway that their identifiers have in BiGG, VMH, KEGG or MetaCyc, so a group may be only a fragment of its pathway.

reaction | equation | compartment | EC | gene rule | PMID
rxn02015: Taurocholate amidohydrolase | H2O + Taurocholate <-> Taurine + Cholate | cytosol | 3.5.1.24 | - | -
rxn02796: chenodeoxycholoyltaurine amidohydrolase | H2O + Taurochenodeoxycholate <-> Taurine + Chenodiol | cytosol | 3.5.1.24, 3.5.1.74 | - | -
rxn02795: Glycochenodeoxycholate amidohydrolase | H2O + Glycochenodeoxycholate <-> Glycine + Chenodiol | cytosol | 3.5.1.24 | - | -
rxn04068: Glycocholate amidohydrolase | H2O + Glycocholate <-> Glycine + Cholate | cytosol | 3.5.1.24 | - | -
rxn03292: 3alpha,7alpha-Dihydroxy-5beta-cholestane:NAD+ oxidoreductase | NADH + H+ + 7alpha-Hydroxy-5beta-cholestan-3-one -> NAD + 5beta-Cholestane-3alpha,7alpha-diol | cytosol | 1.1.1.50, 1.1.1.53 | - | -
rxn03293: 3alpha,7alpha-Dihydroxy-5beta-cholestane:NADP+ oxidoreductase | NADPH + H+ + 7alpha-Hydroxy-5beta-cholestan-3-one -> NADP + 5beta-Cholestane-3alpha,7alpha-diol | cytosol | 1.1.1.50, 1.1.1.53 | - | -
rxn03295: 3alpha,7alpha,12alpha-Trihydroxy-5beta-cholestane:NAD+ | NADH + H+ + 7alpha,12alpha-Dihydroxy-5beta-cholestan-3-one -> NAD + 3alpha,7alpha,12alpha-Trihydroxycoprostane | cytosol | 1.1.1.50, 1.1.1.53 | - | -
rxn03296: 3alpha,7alpha,12alpha-Trihydroxy-5beta-cholestane:NADP+ | NADPH + H+ + 7alpha,12alpha-Dihydroxy-5beta-cholestan-3-one -> NADP + 3alpha,7alpha,12alpha-Trihydroxycoprostane | cytosol | 1.1.1.50, 1.1.1.53 | - | -